Phytocassane biosynthesis

Organism: Cucumis sativus
Source: Plant Reactome R-CSA-1119583; GO: diterpene phytoalexin biosynthetic process (GO:0051502)

Inferred computationally, by protein orthology, from the curated rice pathway; names of forms and residue numbers follow that pathway's proteins.

Part of: Secondary metabolism

Steps:

(1) ent-copalyl diphosphate->ent-cassa-12,15-diene+diphosphate
ent-copalyl diphosphate → ent-cassa-12,15-diene + PPi
Location: cytosol
Catalysed by: CsKS1, ent-cassa-12,15-diene synthase activity (EC 4.2.3.28)
Where:
  ent-copalyl diphosphate = 5beta,9alpha,10alpha-labda-8(20),13-dien-15-yl diphosphate

Genes (1): CsKS1